Path2Models BMID000000141820: Retinol metabolism
Organism: Azospirillum sp. (strain B510)
3 reactions and 5 genes.
The model assigns no subsystems; reactions are grouped by the KEGG pathway of their KEGG reaction, so a group may be only a fragment of its pathway. Arrows are two-way because the pipeline did not curate directions.

1. retinol:NAD+ oxidoreductase (MNXR4592_i), EC 1.1.1.1, 1.1.1.105
   H(+) + NADH(2-) + retinal <=> all-trans-retinol + NAD(+)  (intracellular)
   Genes: AZL_c00300 or AZL_c02590

2. retinol: NADP+ oxidoreductase (MNXR4593_i), EC 1.1.1.-, 1.1.1.105, 1.1.1.300
   H(+) + retinal + NADPH <=> all-trans-retinol + NADP(+)  (intracellular)
   Genes: AZL_c00300 or AZL_c02590

3. retinyl-palmitate palmitohydrolase (MNXR6164_i), EC 3.1.1.-, 3.1.1.1, 3.1.1.13, 3.1.1.21, 3.1.1.3, 3.1.1.64
   H2O + all-trans-retinyl palmitate <=> H(+) + palmitate + all-trans-retinol  (intracellular)
   Genes: MetaCyc_GBYD_4738_MONOMER or MetaCyc_GBYD_3647_MONOMER or MetaCyc_GBYD_1114_MONOMER

Genes: AZL_c00300, AZL_c02590, MetaCyc_GBYD_4738_MONOMER, MetaCyc_GBYD_3647_MONOMER, MetaCyc_GBYD_1114_MONOMER